A KEGG organism pathway
Organism: Synechocystis sp. PCC 6803 (Prokaryotes > Bacteria > Cyanobacteriota > Synechocystis)
The steps and any description are KEGG's general ones. This genome's genes are matched to them by orthology.

[Genes]
mfd (sll0377): transcription-repair coupling factor [K03723; EC 5.6.2.4]
uvrA (slr1844): excinuclease ABC subunit A [K03701]
uvrB (sll0459): excinuclease ABC subunit B [K03702]
uvrC (sll0865): excinuclease ABC subunit C [K03703]
sll1121: unknown protein [K03657; EC 5.6.2.4]
uvrD (sll1143): DNA helicase II [K03657; EC 5.6.2.4]
polA (slr0707): DNA polymerase I [K02335; EC 2.7.7.7]
lig (sll1209): DNA ligase [K01972; EC 6.5.1.2]

The pathway described above: Nucleotide excision repair - Synechocystis sp. PCC 6803
KEGG pathway syn03420
Class: Genetic Information Processing > Replication and repair

Nucleotide excision repair (NER) is a mechanism to recognize and repair bulky DNA damage caused by compounds, environmental carcinogens, and exposure to UV-light. In humans hereditary defects in the NER pathway are linked to at least three diseases: xeroderma pigmentosum (XP), Cockayne syndrome (CS), and trichothiodystrophy (TTD). The repair of damaged DNA involves at least 30 polypeptides within two different sub-pathways of NER known as transcription-coupled repair (TCR-NER) and global genome repair (GGR-NER). TCR refers to the expedited repair of lesions located in the actively transcribed strand of genes by RNA polymerase II (RNAP II). In GGR-NER the first step of damage recognition involves XPC-hHR23B complex together with XPE complex (in prokaryotes, uvrAB complex). The following steps of GGR-NER and TCR-NER are similar.
